Organism: Mannheimia varigena USDA-ARS-USMARC-1296. Proteins placed by automatic annotation (unreviewed entries).

Member: dTDP-4-dehydrorhamnose 3,5-epimerase (EC 5.1.3.13). Genes: X808_3070 (W0Q7G7)
  dTDP-4-dehydro-6-deoxy-alpha-D-glucose = dTDP-4-dehydro-beta-L-rhamnose [RHEA:16969]
Member: dTDP-4-dehydrorhamnose reductase (EC 1.1.1.133). Genes: X808_3060 (W0QC89)
  dTDP-beta-L-rhamnose + NADP(+) = dTDP-4-dehydro-beta-L-rhamnose + NADPH + H(+) [RHEA:21796]

Pathway: dTDP-L-rhamnose biosynthesis (carbohydrate biosynthesis) in Mannheimia varigena USDA-ARS-USMARC-1296.
